A KEGG organism pathway
Organism: Streptomyces cyclosori cg36
The steps and any description are KEGG's general ones. This genome's genes are matched to them by orthology.
Only part of this genome's gene assignments is listed here.

Reactions
- Phosphatidylcholine => Choline phosphate + 1,2-Diacyl-sn-glycerol. Phosphatidylcholine + H2O <=> 1,2-Diacyl-sn-glycerol + Choline phosphate (R01312, EC 3.1.4.3). Catalysed by phospholipase C: AB5J87_01265.
- Phosphatidylethanolamine => Ethanolamine phosphate + 1,2-Diacyl-sn-glycerol. Phosphatidylethanolamine + H2O <=> 1,2-Diacyl-sn-glycerol + Ethanolamine phosphate (R02052, EC 3.1.4.3). Catalysed by phospholipase C: AB5J87_01265.
- Phosphatidylglycerol => 1,2-Diacyl-sn-glycerol + 1,2-Diacyl-sn-glycerol. Phosphatidylglycerol + H2O <=> 1,2-Diacyl-sn-glycerol + sn-Glycerol 3-phosphate (R02027, EC 3.1.4.3). Catalysed by phospholipase C: AB5J87_01265.

This pathway is Glycerophospholipid metabolism - Streptomyces cyclosori cg36.
KEGG pathway aliq00564
Class: Metabolism > Lipid metabolism
